Starch and sucrose metabolism in unclassified Christensenellaceae-Catabacteriaceae (metagenomic species pangenome msp_1072)
Subsystem of Gut microbiome atlas model msp_1072, a genome-scale metabolic model of unclassified Christensenellaceae-Catabacteriaceae (metagenomic species pangenome msp_1072). It holds 13 reactions.
The model file names no subsystems; reactions are grouped by the subsystem or pathway that their identifiers have in BiGG, VMH, KEGG or MetaCyc, so a group may be only a fragment of its pathway.

1. beta-D-Glucoside glucohydrolase, EC 3.2.1.21
   H2O + CELB -> 2 beta-D-Glucose  (cytosol)

2. 1,4-beta-D-Glucan glucohydrolase, EC 3.2.1.74, 3.2.1.21
   H2O + CELB -> 2 D-Glucose  (cytosol)

3. Maltose:orthophosphate 1-beta-D-glucosyltransferase, EC 2.4.1.8
   Phosphate + H+ + Maltose <-> D-Glucose + beta-D-Glucose 1-phosphate  (cytosol)

4. Amylomaltase (maltotriose), EC 2.4.1.25
   Maltose + Amylotriose <-> D-Glucose + Maltotetraose  (cytosol)

5. Amylomaltase (maltotetraose), EC 2.4.1.25
   Maltose + Maltotetraose <-> D-Glucose + Maltopentaose  (cytosol)

6. Amylomaltase (maltopentaose), EC 2.4.1.25
   Maltose + Maltopentaose <-> D-Glucose + Maltohexaose  (cytosol)

7. beta-D-Glucose 1-phosphate 1,6-phosphomutase, EC 5.4.2.6
   beta-D-Glucose 1-phosphate <-> beta-D-Glucose 6-phosphate  (cytosol)

8. 1,4-alpha-D-Glucan:orthophosphate alpha-D-glucosyltransferase, EC 2.4.1.1
   Phosphate + H+ + Starch <-> Glucose-1-phosphate + Amylose  (cytosol)

9. ATP:alpha-D-glucose-1-phosphate adenyltransferase, EC 2.7.7.27
   ATP + Glucose-1-phosphate <-> PPi + ADPglucose  (cytosol)

10. Cyclomaltodextrin dextrin-hydrolase (decyclizing), EC 3.2.1.54
   H2O + Cyclomaltodextrin -> Maltodextrin  (cytosol)

11. D-Glucoside glucohydrolase, EC 3.2.1.21
   H2O + D-Glucoside -> D-Glucose + ROH  (cytosol)

12. 1,4-alpha-D-Glucan maltohydrolase, EC 3.2.1.2
   Starch -> 4 D-Glucose + Maltose  (cytosol)

13. alpha-D-Glucoside glucohydrolase, EC 3.2.1.20
   H2O + Maltose -> 2 D-Glucose  (cytosol)